Phvul.010G013500 targets (part 2 of 3)
Phaseolus vulgaris, PlantRegMap

Method: promoter scan with the factor's binding motif, no further support

Genes with the motif in their promoter, continued:
Phvul.009G056900, Phvul.003G003600, Phvul.005G086100, Phvul.005G063300, Phvul.005G067300, Phvul.002G255400, Phvul.006G105800, Phvul.001G096400, Phvul.005G153800, Phvul.001G191000, Phvul.002G118200, Phvul.010G114900, Phvul.002G252300, Phvul.002G271000, Phvul.009G106000, Phvul.009G052500, Phvul.007G257100, Phvul.007G014900, Phvul.001G027200, Phvul.001G080500, Phvul.009G232000, Phvul.008G038100, Phvul.003G130200, Phvul.009G033800, Phvul.001G128400,
Phvul.011G062700, Phvul.010G009800, Phvul.010G144100, Phvul.009G016900, Phvul.002G259300, Phvul.002G246600, Phvul.004G158700, Phvul.004G177300, Phvul.004G007500, Phvul.010G163000, Phvul.008G118200, Phvul.002G310800, Phvul.009G098300, Phvul.003G294400, Phvul.011G083500, Phvul.011G090000, Phvul.003G170400, Phvul.006G196200, Phvul.001G113000, Phvul.002G246400, Phvul.009G046500, Phvul.008G262400, Phvul.008G066900, Phvul.011G129400, Phvul.010G152700,
Phvul.004G059500, Phvul.005G185700, Phvul.006G049400, Phvul.008G055400, Phvul.002G169000, Phvul.003G296800, Phvul.008G071300, Phvul.008G025400, Phvul.003G250200, Phvul.010G043700, Phvul.009G027900, Phvul.009G163700, Phvul.007G043500, Phvul.005G076400, Phvul.007G143600, Phvul.005G135700, Phvul.005G009400, Phvul.007G190800, Phvul.008G182300, Phvul.008G156500, Phvul.007G265400, Phvul.002G079400, Phvul.002G170200, Phvul.007G151300, Phvul.009G048900,
Phvul.008G061000, Phvul.001G057400, Phvul.009G073000, Phvul.009G065700, Phvul.010G057900, Phvul.010G066400, Phvul.011G024600, Phvul.001G070600, Phvul.010G064600, Phvul.009G075700, Phvul.004G146200, Phvul.009G107000, Phvul.009G216700, Phvul.003G240200, Phvul.007G059200, Phvul.008G178700, Phvul.011G093100, Phvul.004G126400, Phvul.001G150000, Phvul.001G236000, Phvul.011G045100, Phvul.006G078200, Phvul.003G017100, Phvul.003G156500, Phvul.003G246600,
Phvul.007G084900, Phvul.009G176000, Phvul.L003900, Phvul.002G269200, Phvul.006G063000, Phvul.001G256300, Phvul.003G133700, Phvul.005G109800, Phvul.009G116100, Phvul.002G302200, Phvul.001G003900, Phvul.010G142500, Phvul.009G168400, Phvul.009G101300, Phvul.006G076000, Phvul.002G149800, Phvul.010G065500, Phvul.001G154700, Phvul.007G271800, Phvul.010G027900, Phvul.005G077700, Phvul.011G019100, Phvul.007G028100, Phvul.003G099900, Phvul.009G182900,
Phvul.003G215500, Phvul.009G162100, Phvul.002G116800, Phvul.002G254700, Phvul.003G165400, Phvul.009G001900, Phvul.003G008400, Phvul.005G047400, Phvul.008G240100, Phvul.005G027400, Phvul.006G024400, Phvul.001G247300, Phvul.003G042200, Phvul.003G163900, Phvul.010G144600, Phvul.006G142600, Phvul.001G187300, Phvul.003G161800, Phvul.004G072400, Phvul.006G188400, Phvul.008G182400, Phvul.001G242800, Phvul.009G175800, Phvul.002G087900, Phvul.001G176700,
Phvul.001G192000, Phvul.003G284300, Phvul.008G284100, Phvul.002G314500, Phvul.003G099600, Phvul.003G094500, Phvul.002G184900, Phvul.010G014700, Phvul.011G199000, Phvul.001G031200, Phvul.001G242000, Phvul.002G011500, Phvul.009G233900, Phvul.007G124800, Phvul.007G078800, Phvul.004G065800, Phvul.001G061600, Phvul.011G116900, Phvul.002G133000, Phvul.008G106300, Phvul.007G080600, Phvul.006G070900, Phvul.010G074000, Phvul.007G162100, Phvul.003G087800,
Phvul.001G053900, Phvul.003G090800, Phvul.010G151900, Phvul.007G146100, Phvul.004G126000, Phvul.008G282400, Phvul.002G140500, Phvul.003G084000, Phvul.006G164300, Phvul.009G041000, Phvul.008G059500, Phvul.007G206100, Phvul.001G045800, Phvul.005G184700, Phvul.006G030000, Phvul.001G092400, Phvul.003G029800, Phvul.003G276700, Phvul.001G190500, Phvul.001G101800, Phvul.009G112600, Phvul.001G179100, Phvul.011G041200, Phvul.011G167800, Phvul.003G213700,
Phvul.007G175100, Phvul.008G248100, Phvul.009G190300, Phvul.007G155900, Phvul.002G002500, Phvul.009G126600, Phvul.011G159400, Phvul.002G313100, Phvul.008G201400, Phvul.003G108200, Phvul.003G172500, Phvul.006G052200, Phvul.003G244300, Phvul.008G273400, Phvul.007G190700, Phvul.007G121800, Phvul.011G202700, Phvul.005G182900, Phvul.010G059400, Phvul.008G213300, Phvul.006G162900, Phvul.006G026200, Phvul.008G267100, Phvul.002G301200, Phvul.003G096800,
Phvul.002G272800, Phvul.009G262900, Phvul.003G279200, Phvul.004G121700, Phvul.007G140800, Phvul.006G001100, Phvul.001G213500, Phvul.008G110700, Phvul.002G023900, Phvul.002G237700, Phvul.003G139800, Phvul.007G156300, Phvul.001G055600, Phvul.002G317300, Phvul.009G121500, Phvul.009G215800, Phvul.011G047200, Phvul.006G206100, Phvul.006G134100, Phvul.007G271200, Phvul.007G233100, Phvul.007G257700, Phvul.002G208300, Phvul.011G141300, Phvul.007G029300,
Phvul.001G007600, Phvul.003G142400, Phvul.007G228100, Phvul.004G175100, Phvul.004G150600, Phvul.006G095300, Phvul.007G016300, Phvul.009G035700, Phvul.009G146400, Phvul.011G188500, Phvul.004G127000, Phvul.001G147000, Phvul.001G137200, Phvul.011G187000, Phvul.001G085900, Phvul.004G006700, Phvul.003G260200, Phvul.006G129200, Phvul.007G240600, Phvul.003G258400, Phvul.002G305900, Phvul.008G038700, Phvul.008G152300, Phvul.003G275000, Phvul.009G198000,
Phvul.007G263100, Phvul.002G203300, Phvul.010G098700, Phvul.002G084400, Phvul.001G003400, Phvul.004G080700, Phvul.009G172600, Phvul.009G240200, Phvul.009G235500, Phvul.001G238400, Phvul.009G030400, Phvul.006G188000, Phvul.007G273200, Phvul.004G157600, Phvul.008G155200, Phvul.011G159200, Phvul.003G214500, Phvul.007G173900, Phvul.006G160900, Phvul.002G232200, Phvul.006G058800, Phvul.001G113800, Phvul.001G148900, Phvul.005G122300, Phvul.005G050600,
Phvul.004G101800, Phvul.005G068800, Phvul.002G202100, Phvul.008G013700, Phvul.005G154400, Phvul.003G151900, Phvul.007G177800, Phvul.010G012500, Phvul.004G125700, Phvul.001G178600, Phvul.005G094900, Phvul.006G157800, Phvul.009G088500, Phvul.001G256500, Phvul.006G008300, Phvul.007G147100, Phvul.001G037900, Phvul.002G016000, Phvul.003G101500, Phvul.007G158400, Phvul.009G008900, Phvul.002G306600, Phvul.005G023700, Phvul.003G241600, Phvul.008G233900,
Phvul.001G008200, Phvul.009G250400, Phvul.001G019100, Phvul.007G106600, Phvul.001G129300, Phvul.001G224000, Phvul.011G081400, Phvul.005G011500, Phvul.007G099300, Phvul.009G132500, Phvul.002G301600, Phvul.007G139600, Phvul.008G234500, Phvul.011G162000, Phvul.L004300, Phvul.005G068000, Phvul.010G113400, Phvul.002G268200, Phvul.010G141800, Phvul.007G186300, Phvul.002G279000, Phvul.002G034000, Phvul.003G159000, Phvul.007G125900, Phvul.001G033600,
Phvul.011G103100, Phvul.002G189100, Phvul.008G258000, Phvul.006G097500, Phvul.003G166400, Phvul.008G012400, Phvul.011G140900, Phvul.011G149300, Phvul.003G152900, Phvul.007G055100, Phvul.003G146400, Phvul.007G094200, Phvul.009G243800, Phvul.009G063500, Phvul.006G048700, Phvul.008G021500, Phvul.001G210500, Phvul.011G156900, Phvul.005G008300, Phvul.010G035100, Phvul.007G104900, Phvul.011G141000, Phvul.006G120300, Phvul.010G009900, Phvul.010G155700,
Phvul.009G146100, Phvul.002G287900, Phvul.005G113200, Phvul.008G208400, Phvul.001G033200, Phvul.004G173300, Phvul.011G083700, Phvul.009G110100, Phvul.007G004000, Phvul.005G146500, Phvul.002G234900, Phvul.007G272900, Phvul.008G128000, Phvul.001G205700, Phvul.010G120500, Phvul.009G154000, Phvul.001G070800, Phvul.006G144100, Phvul.007G104500, Phvul.011G106700, Phvul.011G148800, Phvul.008G079400, Phvul.006G095100, Phvul.007G239900, Phvul.011G040800,
Phvul.002G010800, Phvul.001G082900, Phvul.010G162200, Phvul.008G266000, Phvul.006G184100, Phvul.001G117400, Phvul.010G074600, Phvul.002G257100, Phvul.009G148200, Phvul.011G097700, Phvul.006G005200, Phvul.008G170800, Phvul.007G242900, Phvul.006G014600, Phvul.010G081700, Phvul.005G008200, Phvul.003G179500, Phvul.008G216700, Phvul.001G104500, Phvul.008G238300, Phvul.002G083800, Phvul.006G070800, Phvul.008G216400, Phvul.001G040700, Phvul.002G049700,
Phvul.007G053200, Phvul.004G147900, Phvul.006G049200, Phvul.008G085300, Phvul.006G211800, Phvul.011G117900, Phvul.003G061100, Phvul.001G041100, Phvul.002G056900, Phvul.001G065400, Phvul.009G069800, Phvul.002G130600, Phvul.008G292100, Phvul.010G011800, Phvul.001G200900, Phvul.007G092200, Phvul.003G124500, Phvul.009G044700, Phvul.010G048900, Phvul.009G118900, Phvul.007G002700, Phvul.009G159000, Phvul.005G056700, Phvul.007G045500, Phvul.005G082200,
Phvul.008G257500, Phvul.007G267900, Phvul.011G002900, Phvul.008G133100, Phvul.003G270600, Phvul.002G160000, Phvul.009G155300, Phvul.004G052500, Phvul.001G070700, Phvul.003G009300, Phvul.007G137500, Phvul.007G162500, Phvul.010G130800, Phvul.003G289900, Phvul.007G255700, Phvul.002G304700, Phvul.009G091700, Phvul.002G321600, Phvul.003G229700, Phvul.001G229200, Phvul.008G269700, Phvul.003G077000, Phvul.002G028900, Phvul.009G166600, Phvul.002G102900,
Phvul.001G126000, Phvul.006G016000, Phvul.001G232000, Phvul.008G121100, Phvul.002G132400, Phvul.001G239100, Phvul.011G025600, Phvul.002G141700, Phvul.007G188100, Phvul.006G220500, Phvul.006G111800, Phvul.005G050700, Phvul.006G000200, Phvul.008G227000, Phvul.001G234600, Phvul.001G102600, Phvul.006G200700, Phvul.006G027000, Phvul.007G074700, Phvul.002G291900, Phvul.003G200400, Phvul.003G228100, Phvul.007G067300, Phvul.007G169000, Phvul.011G025100,
Phvul.006G117100, Phvul.011G197700, Phvul.001G041200, Phvul.002G330300, Phvul.009G131100, Phvul.002G299600, Phvul.009G184700, Phvul.011G062300, Phvul.007G142600, Phvul.007G276600, Phvul.009G081500, Phvul.004G178300, Phvul.007G250800, Phvul.004G168700, Phvul.003G243500, Phvul.011G175200, Phvul.004G077800, Phvul.003G294200, Phvul.002G140900, Phvul.010G051100, Phvul.008G173400, Phvul.007G274600, Phvul.004G048700, Phvul.006G176500, Phvul.009G110000,
Phvul.003G016600, Phvul.002G258400, Phvul.002G178100, Phvul.004G004100, Phvul.011G003000, Phvul.006G015900, Phvul.011G191400, Phvul.006G094700, Phvul.011G178100, Phvul.007G078400, Phvul.008G199800, Phvul.007G174100, Phvul.008G217700, Phvul.007G063700, Phvul.001G265100, Phvul.011G136600, Phvul.010G054000, Phvul.011G196300, Phvul.007G080200, Phvul.001G264700, Phvul.007G092100, Phvul.009G153200, Phvul.007G193300, Phvul.003G160100, Phvul.010G118300,
Phvul.001G009900, Phvul.010G139300, Phvul.009G094600, Phvul.011G044100, Phvul.008G114400, Phvul.003G014400, Phvul.002G245100, Phvul.006G017700, Phvul.003G074600, Phvul.009G032900, Phvul.009G188100, Phvul.010G040900, Phvul.007G183600, Phvul.003G288300, Phvul.003G166200, Phvul.002G065000, Phvul.007G189700, Phvul.002G019900, Phvul.002G221200, Phvul.001G209000, Phvul.001G173100, Phvul.011G124900, Phvul.008G274200, Phvul.001G130100, Phvul.001G056400,
Phvul.010G103900, Phvul.003G176300, Phvul.010G048200, Phvul.008G022600, Phvul.004G149200, Phvul.007G259500, Phvul.002G072200, Phvul.005G128700, Phvul.009G191900, Phvul.007G274400, Phvul.009G037800, Phvul.005G087400, Phvul.003G066100, Phvul.005G047000, Phvul.002G323800, Phvul.005G084500, Phvul.003G171300, Phvul.011G038200, Phvul.001G047100, Phvul.010G163200, Phvul.005G084600, Phvul.010G011600, Phvul.010G156500, Phvul.003G253400, Phvul.003G135000,
Phvul.002G016200, Phvul.001G038500, Phvul.010G011300, Phvul.003G143800, Phvul.011G077800, Phvul.002G089500, Phvul.001G246100, Phvul.002G146300, Phvul.003G130700, Phvul.011G156500, Phvul.010G122100, Phvul.007G251400, Phvul.001G123400, Phvul.007G200300, Phvul.001G188200, Phvul.009G017100, Phvul.009G017700, Phvul.011G166200, Phvul.002G318000, Phvul.004G116900, Phvul.003G084100, Phvul.002G087400, Phvul.009G234400, Phvul.009G080500, Phvul.007G000200,
Phvul.005G117300, Phvul.010G069500, Phvul.005G055400, Phvul.011G184200, Phvul.002G142900, Phvul.003G048700, Phvul.003G169500, Phvul.009G137900, Phvul.011G165000, Phvul.006G070200, Phvul.008G047700, Phvul.003G145700, Phvul.008G153200, Phvul.002G299800, Phvul.002G203000, Phvul.009G222600, Phvul.006G006300, Phvul.001G254300, Phvul.002G068900, Phvul.010G058700, Phvul.003G168600, Phvul.008G138200, Phvul.010G007200, Phvul.008G150600, Phvul.002G165700,
Phvul.008G149500, Phvul.003G227700, Phvul.002G217300, Phvul.006G175200, Phvul.002G223600, Phvul.001G102700, Phvul.007G145000, Phvul.003G288500, Phvul.003G059300, Phvul.001G181600, Phvul.002G057600, Phvul.008G195000, Phvul.008G102700, Phvul.008G016800, Phvul.008G291900, Phvul.011G174400, Phvul.004G118200, Phvul.008G134000, Phvul.007G174900, Phvul.008G197000, Phvul.002G060500, Phvul.006G045800, Phvul.003G027600, Phvul.009G035800, Phvul.003G204100,
Phvul.003G280700, Phvul.009G005000, Phvul.003G216400, Phvul.009G224400, Phvul.003G064600, Phvul.010G026000, Phvul.009G037900, Phvul.006G108900, Phvul.002G235800, Phvul.009G237700, Phvul.009G009000, Phvul.007G256900, Phvul.008G094800, Phvul.002G013300, Phvul.006G171100, Phvul.003G143000, Phvul.001G213900, Phvul.007G175900, Phvul.002G278200, Phvul.001G065100, Phvul.011G034100, Phvul.002G222600, Phvul.004G085700, Phvul.006G041300, Phvul.001G187400,
Phvul.006G121000, Phvul.011G081200, Phvul.004G025200, Phvul.006G184600, Phvul.006G171000, Phvul.007G047600, Phvul.005G011300, Phvul.002G238300, Phvul.003G012600, Phvul.009G190900, Phvul.008G029300, Phvul.011G045400, Phvul.003G179600, Phvul.007G043300, Phvul.007G070900, Phvul.004G113400, Phvul.004G122100, Phvul.009G230200, Phvul.007G063900, Phvul.001G238900, Phvul.005G040300, Phvul.003G106800, Phvul.008G223500, Phvul.005G036300, Phvul.008G022000,
Phvul.011G067200, Phvul.003G257700, Phvul.009G024600, Phvul.009G110300, Phvul.009G158000, Phvul.008G218000, Phvul.002G061000, Phvul.011G214500, Phvul.006G186500, Phvul.007G118500, Phvul.001G254400, Phvul.003G031900, Phvul.011G030800, Phvul.006G016300, Phvul.002G055200, Phvul.004G037800, Phvul.004G021600, Phvul.008G232400, Phvul.002G211100, Phvul.008G290100, Phvul.005G008800, Phvul.003G274400, Phvul.002G077600, Phvul.009G209500, Phvul.009G220500,
Phvul.001G002000, Phvul.005G138800, Phvul.009G000900, Phvul.007G220800, Phvul.002G327100, Phvul.004G012700, Phvul.009G152100, Phvul.002G286800, Phvul.010G027700, Phvul.009G072700, Phvul.009G169200, Phvul.001G098300, Phvul.008G106100, Phvul.003G216800, Phvul.006G114700, Phvul.003G093600, Phvul.003G094000, Phvul.002G035700, Phvul.002G188600, Phvul.010G120900, Phvul.005G012900, Phvul.008G259800, Phvul.002G211400, Phvul.008G211500, Phvul.001G045300,
Phvul.001G022900, Phvul.007G012100, Phvul.008G128700, Phvul.011G209100, Phvul.005G039900, Phvul.006G134700, Phvul.001G246800, Phvul.009G061700, Phvul.002G275700, Phvul.003G091000, Phvul.002G225900, Phvul.002G276200, Phvul.011G096100, Phvul.001G199500, Phvul.004G127900, Phvul.007G104300, Phvul.010G090000, Phvul.008G203600, Phvul.008G092700, Phvul.002G331500, Phvul.002G166200, Phvul.009G241800, Phvul.005G125000, Phvul.010G148500, Phvul.001G111600,
Phvul.008G291000, Phvul.001G015400, Phvul.007G097300, Phvul.003G142200, Phvul.006G210800, Phvul.010G111400, Phvul.003G285600, Phvul.007G207800, Phvul.004G070300, Phvul.001G149600, Phvul.003G239300, Phvul.001G154100, Phvul.005G164400, Phvul.001G189500, Phvul.007G084800, Phvul.008G197800, Phvul.004G081600, Phvul.007G173300, Phvul.003G124100, Phvul.010G153100, Phvul.005G036400, Phvul.009G149100, Phvul.002G160100, Phvul.008G212800, Phvul.009G012500,
Phvul.001G232700, Phvul.009G253400, Phvul.002G181700, Phvul.007G164700, Phvul.001G189900, Phvul.002G162000, Phvul.002G149200, Phvul.006G034400, Phvul.010G079700, Phvul.006G176800, Phvul.003G237300, Phvul.003G112300, Phvul.002G082200, Phvul.007G265100, Phvul.008G005300, Phvul.006G072300, Phvul.001G159600, Phvul.004G052100, Phvul.009G121200, Phvul.009G249900, Phvul.001G200300, Phvul.011G174600, Phvul.006G115800, Phvul.007G126500, Phvul.009G030300,
Phvul.011G006900, Phvul.011G124200, Phvul.007G006700, Phvul.001G220400, Phvul.006G210500, Phvul.004G005100, Phvul.007G155400, Phvul.010G164500, Phvul.008G115100, Phvul.002G325000, Phvul.002G310300, Phvul.009G197100, Phvul.003G137400, Phvul.010G033900, Phvul.001G154500, Phvul.007G181800, Phvul.003G146500, Phvul.007G259200, Phvul.006G192900, Phvul.005G149800, Phvul.006G140400, Phvul.003G154500, Phvul.005G038200, Phvul.006G061700, Phvul.010G163500,
Phvul.005G152000, Phvul.009G246200, Phvul.003G270200, Phvul.004G130700, Phvul.008G192700, Phvul.002G004800, Phvul.010G133400, Phvul.009G095800, Phvul.001G254500, Phvul.002G119400, Phvul.011G187100, Phvul.003G278800, Phvul.001G029900, Phvul.005G052400, Phvul.006G020000, Phvul.006G082300, Phvul.002G151600, Phvul.007G261500, Phvul.006G130400, Phvul.005G102700, Phvul.008G115000, Phvul.004G004700, Phvul.009G116500, Phvul.010G006800, Phvul.002G096400,
Phvul.007G167300, Phvul.008G067200, Phvul.005G099600, Phvul.005G163100, Phvul.006G110100, Phvul.004G020300, Phvul.005G159900, Phvul.008G028800, Phvul.002G241300, Phvul.009G161100, Phvul.009G063600, Phvul.004G123200, Phvul.008G241400, Phvul.011G079500, Phvul.007G092500, Phvul.011G081300, Phvul.003G189000, Phvul.003G194800, Phvul.005G136900, Phvul.006G068600, Phvul.007G068900, Phvul.003G077100, Phvul.003G195500, Phvul.006G126000, Phvul.002G139700,
Phvul.005G042300, Phvul.003G165800, Phvul.005G010800, Phvul.003G194300, Phvul.010G106900, Phvul.002G025400, Phvul.006G014100, Phvul.001G218400, Phvul.009G101100, Phvul.002G309100, Phvul.004G138900, Phvul.002G301500, Phvul.010G019100, Phvul.004G093900, Phvul.008G084300, Phvul.001G131700, Phvul.008G084700, Phvul.009G113400, Phvul.002G189000, Phvul.003G043700, Phvul.007G126100, Phvul.006G027800, Phvul.004G151400, Phvul.003G103900, Phvul.003G187800,
Phvul.011G199100, Phvul.006G051900, Phvul.004G099000, Phvul.002G151000, Phvul.002G271800, Phvul.007G270000, Phvul.001G080100, Phvul.007G031500, Phvul.006G099300, Phvul.006G161200, Phvul.002G147300, Phvul.009G108500, Phvul.004G057300, Phvul.002G262300, Phvul.005G030100, Phvul.003G030300, Phvul.006G143400, Phvul.008G176900, Phvul.004G168800, Phvul.002G252700, Phvul.002G237600, Phvul.006G145600, Phvul.010G087600, Phvul.001G208700, Phvul.005G163300,
Phvul.010G111500, Phvul.005G077300, Phvul.001G009700, Phvul.011G135900, Phvul.008G290000, Phvul.011G041100, Phvul.011G082700, Phvul.009G218900, Phvul.001G172500, Phvul.002G301000, Phvul.002G216500, Phvul.009G096600, Phvul.011G155200, Phvul.005G094500, Phvul.003G050800, Phvul.002G319500, Phvul.001G027900, Phvul.001G070900, Phvul.009G122700, Phvul.003G064700, Phvul.009G041100, Phvul.004G115100, Phvul.005G006500, Phvul.003G146200, Phvul.003G021900,
Phvul.004G102900, Phvul.001G013400, Phvul.011G160900, Phvul.002G306500, Phvul.009G098600, Phvul.003G057500, Phvul.006G049300, Phvul.003G166800, Phvul.001G142900, Phvul.011G084000, Phvul.007G202600, Phvul.008G062100, Phvul.001G227100, Phvul.003G167200, Phvul.007G170200, Phvul.008G255200, Phvul.011G112400, Phvul.003G089300, Phvul.009G078600, Phvul.010G020600, Phvul.009G006100, Phvul.006G093800, Phvul.001G196400, Phvul.002G188100, Phvul.009G227600,
Phvul.001G047600, Phvul.007G003600, Phvul.006G121400, Phvul.009G258900, Phvul.003G043200, Phvul.002G299200, Phvul.001G171100, Phvul.006G175800, Phvul.010G045500, Phvul.002G107400, Phvul.009G176100, Phvul.004G131200, Phvul.L007400, Phvul.011G029800, Phvul.010G015000, Phvul.009G023600, Phvul.001G269200, Phvul.003G144000, Phvul.006G114900, Phvul.001G062300, Phvul.008G131500, Phvul.002G085900, Phvul.003G065200, Phvul.005G150800, Phvul.003G053700,
Phvul.001G201600, Phvul.005G095100, Phvul.002G242600, Phvul.003G165000, Phvul.011G074200, Phvul.003G096300, Phvul.008G230600, Phvul.002G046200, Phvul.004G038900, Phvul.010G041600, Phvul.001G132000, Phvul.001G143000, Phvul.001G244600, Phvul.002G103500, Phvul.010G035400, Phvul.006G192400, Phvul.008G291100, Phvul.005G035900, Phvul.010G113900, Phvul.007G255300, Phvul.002G095700, Phvul.001G148400, Phvul.008G201000, Phvul.011G152400, Phvul.003G296300,
Phvul.009G151500, Phvul.004G061100, Phvul.010G136500, Phvul.008G021300, Phvul.008G055700, Phvul.001G047400, Phvul.002G258700, Phvul.004G010900, Phvul.011G091000, Phvul.008G196900, Phvul.011G160800, Phvul.008G215800, Phvul.008G219400, Phvul.004G084800, Phvul.008G135400, Phvul.006G074900, Phvul.002G176100, Phvul.002G010000, Phvul.003G053100, Phvul.009G078700, Phvul.004G118400, Phvul.002G126100, Phvul.002G163800, Phvul.009G151300, Phvul.010G055700,
Phvul.011G046700, Phvul.010G156400, Phvul.003G181400, Phvul.002G318100, Phvul.001G124800, Phvul.010G097000, Phvul.008G233800, Phvul.011G068000, Phvul.002G289300, Phvul.001G136100, Phvul.005G117200, Phvul.010G136600, Phvul.002G138000, Phvul.005G152900, Phvul.011G206400, Phvul.009G086200, Phvul.010G119500, Phvul.002G127500, Phvul.003G239000, Phvul.001G121900, Phvul.001G088900, Phvul.010G054300, Phvul.008G036400, Phvul.004G112400, Phvul.005G107500,
Phvul.002G087000, Phvul.003G084300, Phvul.008G193500, Phvul.003G104400, Phvul.005G115800, Phvul.007G129700, Phvul.003G171500, Phvul.002G002200, Phvul.009G190500, Phvul.010G078900, Phvul.007G147400, Phvul.002G134000, Phvul.011G211700, Phvul.004G006800, Phvul.009G236800, Phvul.008G121200, Phvul.004G050800, Phvul.008G166800, Phvul.001G163400, Phvul.009G165100, Phvul.009G043100, Phvul.010G008100, Phvul.004G001400, Phvul.006G180300, Phvul.004G171300,
Phvul.008G190900, Phvul.009G248600, Phvul.011G090400, Phvul.003G055300, Phvul.007G223200, Phvul.008G104900, Phvul.010G105200, Phvul.006G137400, Phvul.010G058200, Phvul.011G167400, Phvul.002G103800, Phvul.004G124200, Phvul.004G170500, Phvul.002G292100, Phvul.002G177400, Phvul.001G171300, Phvul.004G061300, Phvul.003G210600, Phvul.006G163400, Phvul.003G101000, Phvul.001G164800, Phvul.009G197800, Phvul.001G005900, Phvul.005G007900, Phvul.011G064100,
Phvul.002G218500, Phvul.001G035100, Phvul.009G222400, Phvul.002G246500, Phvul.007G133800, Phvul.003G102200, Phvul.009G039500, Phvul.002G039700, Phvul.002G202700, Phvul.009G137000, Phvul.001G002700, Phvul.003G285200, Phvul.001G060100, Phvul.007G136500, Phvul.007G172300, Phvul.009G033600, Phvul.009G113600, Phvul.002G256200, Phvul.002G234800, Phvul.010G056400, Phvul.008G179000, Phvul.010G043500, Phvul.007G122300, Phvul.008G129600, Phvul.003G066800,
Phvul.001G142000, Phvul.007G271400, Phvul.011G044700, Phvul.001G143500, Phvul.001G192900, Phvul.005G115200, Phvul.003G187200, Phvul.002G237800, Phvul.008G257100, Phvul.003G271300, Phvul.009G233800, Phvul.011G164000, Phvul.001G071400, Phvul.003G236400, Phvul.006G002300, Phvul.002G033500, Phvul.003G006700, Phvul.001G093000, Phvul.009G219400, Phvul.008G173200, Phvul.004G049400, Phvul.007G267000, Phvul.002G040300, Phvul.006G030200, Phvul.008G163000,
Phvul.009G083400, Phvul.011G016700, Phvul.002G095600, Phvul.002G190800, Phvul.008G168300, Phvul.005G184100, Phvul.004G177600, Phvul.008G290600, Phvul.008G088500, Phvul.009G092900, Phvul.009G224900, Phvul.011G185400, Phvul.003G227600, Phvul.006G132500, Phvul.001G022300, Phvul.002G251400, Phvul.003G214400, Phvul.005G085100, Phvul.001G051300, Phvul.006G082400, Phvul.003G278400, Phvul.004G147800, Phvul.002G009900, Phvul.004G123400, Phvul.011G087900,
Phvul.002G115300, Phvul.010G005700, Phvul.010G015400, Phvul.002G024200, Phvul.010G163900, Phvul.001G222000, Phvul.002G203100, Phvul.002G092100, Phvul.003G089600, Phvul.010G078000, Phvul.008G107200, Phvul.003G015500, Phvul.001G121500, Phvul.005G012500, Phvul.004G059200, Phvul.011G094500, Phvul.004G037600, Phvul.008G016700, Phvul.003G008900, Phvul.002G267000, Phvul.007G144800, Phvul.004G096000, Phvul.011G006000, Phvul.006G074300, Phvul.003G112800,
Phvul.007G205800, Phvul.007G223900, Phvul.009G236900, Phvul.002G193300, Phvul.008G194500, Phvul.001G223300, Phvul.001G003700, Phvul.001G192200, Phvul.008G095300, Phvul.003G130100, Phvul.007G227500, Phvul.007G121000, Phvul.001G005400, Phvul.006G206400, Phvul.001G111300, Phvul.010G127600, Phvul.005G134100, Phvul.009G258100, Phvul.004G042300, Phvul.008G078400, Phvul.006G107400, Phvul.009G196000, Phvul.009G091500, Phvul.001G246300, Phvul.011G202300,
Phvul.007G091500, Phvul.005G087100, Phvul.001G154200, Phvul.009G203600, Phvul.002G242400, Phvul.005G160700, Phvul.009G137700, Phvul.003G006900, Phvul.003G054300, Phvul.001G043300, Phvul.003G194100, Phvul.002G221300, Phvul.006G003900, Phvul.008G192900, Phvul.006G011300, Phvul.009G049300, Phvul.011G080100, Phvul.006G146800, Phvul.008G093600, Phvul.010G066100, Phvul.010G155100, Phvul.009G054500, Phvul.011G102700, Phvul.006G109400, Phvul.007G098400,
Phvul.009G067100, Phvul.003G054500, Phvul.007G154300, Phvul.006G202500, Phvul.003G235900, Phvul.003G213400, Phvul.009G222000, Phvul.003G266800, Phvul.006G062600, Phvul.001G027400, Phvul.002G193500, Phvul.005G138400, Phvul.006G207700, Phvul.007G114100, Phvul.009G012100, Phvul.009G033400, Phvul.008G238900, Phvul.005G040700, Phvul.008G128300, Phvul.002G186000, Phvul.L005800, Phvul.007G025400, Phvul.001G019600, Phvul.011G160300, Phvul.001G266600,
Phvul.003G296900, Phvul.003G235800, Phvul.006G216100, Phvul.008G247500, Phvul.002G270400, Phvul.001G080700, Phvul.002G167400, Phvul.010G049700, Phvul.002G295200, Phvul.001G077800, Phvul.001G266900, Phvul.001G266100, Phvul.007G234000, Phvul.007G083800, Phvul.003G258100, Phvul.001G170400, Phvul.007G260100, Phvul.005G054300, Phvul.004G062700, Phvul.003G080300, Phvul.006G103200, Phvul.007G167600, Phvul.008G237500, Phvul.006G061500, Phvul.001G107600,
Phvul.L008400, Phvul.002G180300, Phvul.011G005600, Phvul.003G261600, Phvul.008G105100, Phvul.011G010600, Phvul.006G170700, Phvul.002G156300, Phvul.009G092000, Phvul.007G055800, Phvul.007G109000, Phvul.010G010700, Phvul.007G108100, Phvul.005G060500, Phvul.005G154800, Phvul.006G051600, Phvul.008G129300, Phvul.009G092400, Phvul.001G089900, Phvul.001G185800, Phvul.006G118900, Phvul.002G015600, Phvul.003G005500, Phvul.006G063900, Phvul.003G012300,
Phvul.002G092900, Phvul.006G167200, Phvul.009G100400, Phvul.002G230500, Phvul.009G160400, Phvul.004G158400, Phvul.005G181200, Phvul.005G002200, Phvul.L008700, Phvul.002G242300, Phvul.008G050800, Phvul.007G165100, Phvul.001G069300, Phvul.003G271200, Phvul.003G015200, Phvul.011G162100, Phvul.002G084600, Phvul.009G253600, Phvul.006G065900, Phvul.001G232200, Phvul.005G157500, Phvul.011G118400, Phvul.009G010200, Phvul.009G138800, Phvul.009G156100,
Phvul.006G106200, Phvul.010G077800, Phvul.001G140900, Phvul.004G164100, Phvul.008G181500, Phvul.006G176200, Phvul.002G322400, Phvul.006G142100, Phvul.002G014200, Phvul.001G045100, Phvul.008G200300, Phvul.003G075700, Phvul.007G280900, Phvul.001G098500, Phvul.010G154300, Phvul.008G076900, Phvul.005G184200, Phvul.006G040400, Phvul.005G149000, Phvul.006G013800, Phvul.002G087600, Phvul.001G018700, Phvul.007G175800, Phvul.007G204100, Phvul.009G146700,
Phvul.001G044200, Phvul.005G129200, Phvul.007G119000, Phvul.008G123700, Phvul.004G151900, Phvul.001G136000, Phvul.001G015600, Phvul.003G064800, Phvul.001G161500, Phvul.003G123900, Phvul.009G199700, Phvul.006G162100, Phvul.005G158900, Phvul.005G118900, Phvul.008G050700, Phvul.006G134000, Phvul.002G322300, Phvul.008G261800, Phvul.003G247000, Phvul.004G082900, Phvul.011G150000, Phvul.003G239200, Phvul.001G116400, Phvul.010G110800, Phvul.004G139700,
Phvul.006G081500, Phvul.008G123500, Phvul.006G106600, Phvul.002G067200, Phvul.002G194900, Phvul.002G130300, Phvul.001G239700, Phvul.009G256200, Phvul.008G128200, Phvul.005G045700, Phvul.001G187600, Phvul.002G080400, Phvul.010G036200, Phvul.010G039200, Phvul.009G085600, Phvul.001G129000, Phvul.007G011900, Phvul.011G123400, Phvul.001G060500, Phvul.007G140100, Phvul.001G239800, Phvul.008G188400, Phvul.007G186400, Phvul.011G046200, Phvul.005G076900
